methylsalicylate degradation

Organism: Zea mays M37W
Source: MaizeGDB_E2P2_M37W E2P2 pathway table (computationally predicted pathway/genome database)

Identifier: PWY18C3-24
Pathway class: Metabolic Clusters; Phenylpropanoid Derivative Degradation
Linked pathways: methylsalicylate -> methylsalicylate biosynthesis
Expected taxonomic range: Magnoliopsida
Expected taxonomic range: Magnoliopsida
References: PMID 2088175, 11459065, 7858199, 17746925, 9489012, 12297650, 18631626, 8758979, 8624439, 17108957, 15337097, 17834449, 12837250, 22785561, 22699612, 19820324, 21535470, 25584724, 27303403, 20687805, 19131332, 17916738, 14673096, 12223676, 15668381, 20621100

Summary (from the reference record of this pathway):
The conversion of methylsalicylate to salicylate is part of the systemic acquired resistance (SAR) in plants. Plant defense is based on the interaction between pathogen and host on the molecular level, often referred to as gene-for-gene interaction [PMID 2088175] which elicits a response such as ion flux changes, increased production of reactive oxygen species (ROS) or the release/production of salicylate, nitric oxide and increased expression of pathogen related (PR) genes [PMID 11459065]. The hydroxybenzoate salicylate has been recognized as a stress hormone that functions as a signal in the SAR pathway in plants [PMID 7858199]. It has been proposed to be involved in the activation of plant defensive actions at both the infection as well as distal, uninfected sites, hence acting systemically. Plants attacked by pathogens often accumulate high amounts of salicylate [PMID 17746925]. Salicylate can be metabolized in plants in various ways and may occur as a methylated [PMID 9489012] (see methylsalicylate biosynthesis) or glucose conjugated compound [PMID 12297650] (compare also with phenylpropanoid volatiles glycoconjugation (tomato)). The expression of pathogen related (PR) genes in tobacco when infected with the tobacco mosaic virus (TMV) is similar to PR gene expressions after treatment with exogenous salicylate [PMID 18631626]. At the same time levels of methylsalicylate rise up in response to pathogen invasion. Aside from pathogen infections systemic acquired resistance (SAR) has been reported to be induced by a number of chemicals such as the above mentioned salicylate but also the synthetic compound acibenzolar-S-methyl [PMID 8758979] and at least for local resistance 2,2,2,2'-tetra-fluoroacetophenone [PMID 20687805, 19131332]. The former is widely used in agriculture because of its low toxicological impact on plants compared to commercially used pesticides [PMID 8624439]. The plant immune system is fine-tuned to attacks of pathogens and may respond directly or indirectly in various ways, for instance in form of a hypersensitive response (HR) [PMID 17108957]. There are still many open questions regarding the SAR immune response in plants but a clearer picture of the process has been obtained over the last years (reviewed in [PMID 7858199]). Although salicylate has been reported to be involved in many developmental processes in plants including thermogenesis [PMID 17834449] and stresses of biotic or abiotic nature the main focus of research was upon its role in plant immune responses and respective signaling pathways. The mechanism through which salicylate operates in the SAR immune response appears to be via methylsalicylate, which functions as a mobile signal in the phloem [PMID 17916738] and is re-converted to salicylate at the target issues by the action of the methylsalicylate esterase. The released salicylate then initiates the SAR response and induces the expression of NPR genes [PMID 15337097]. The latter, particularly NPR1 might be induced via redox changes [PMID 12837250] and has also been shown to interact with other NPR genes [PMID 22785561, 22699612]. However, not all immune responses in plants are upregulated in the same way. Some defense related pathways are responsive to salicylate but independent of NPR1 [PMID 19820324, 21535470]. Consequently, salicylate may not act as an receptor in the traditional sense but through many targets in various developmental processes related to biochemistry, physiology and pathology in plants and animals ([PMID 14673096, 25584724] and summarized in [PMID 27303403]). The purified methylsalicylate esterase from Nicotiana tabacum (SABP2) [PMID 12223676] was studied with respect to local and systemic resistance against the tobacco mosaic virus (TMV) [PMID 14673096]. Biochemical and structural research of the protein revealed the high affinity towards salicylate which allows the regulation of the enzyme at distal, unaffected tissues. The catalytic triad characteristic for the α/β hydrolase superfamily (Ser-81, His-238, and Asp-210) was present in SABP2 with Ser-81 being determined as essential for esterase activity [PMID 15668381]. The SABP2 encoded protein was shown to also catalyze the conversion of acibenzolar-S-methyl to acibenzolar. Interestingly, SABP2 silenced plants treated with acibenzolar-S-methyl (ASM) were unable to induce the expression of pathogenesis related (PR) genes, especially PR-1 whereas the same plants treated with the esterase product, i.e. acibenzolar elicit a SAR response. This indicates that the SABP2 encoded methylsalicylate esterase does not act as receptor in the SAR immune response but rather as a biochemical mediator in the SAR signaling pathway [PMID 20621100]. In contrast to tobacco which has very low concentrations of salicylate in non-induced tissues, potato (Solanum tuberosum) contains naturally rather high amounts of salicylate. Nevertheless, the methylsalicyl esterase (MES1) characterized from potato exhibited not only comparable biochemical properties but also, via its catalyzed reaction to form salicylate from methylsalicylate, elicited corresponding immune responses in this plant. In general, silencing of MES1 in Solanum tuberosum resulted in a different SAR, increased the level of methylsalicylate at induced leaves under concurrent decreased levels of salicylate at distal, untreated tissues and diminished the expression of pathogen-related (PR) genes, e.g. PR-1 [PMID 20687805].

Reactions in order:
1. methylsalicylate + H2O => H+ + salicylate + methanol (EC 3.1.1.1; RXNQT-4366)
   enzyme: carboxylesterase, encoded by Zm00032ab011210, Zm00032ab039280, Zm00032ab039290, Zm00032ab041510, Zm00032ab053510, Zm00032ab066630, Zm00032ab069280, Zm00032ab094340, Zm00032ab097430, Zm00032ab102250, Zm00032ab104130, Zm00032ab104150, Zm00032ab104160, Zm00032ab115370, Zm00032ab115380, Zm00032ab120400, Zm00032ab120420, Zm00032ab120590, Zm00032ab122590, Zm00032ab122820, Zm00032ab122830, Zm00032ab125730, Zm00032ab126990, Zm00032ab127010, Zm00032ab135510, Zm00032ab136220, Zm00032ab148220, Zm00032ab151160, Zm00032ab166820, Zm00032ab185810, Zm00032ab185950, Zm00032ab191600, Zm00032ab201840, Zm00032ab201850, Zm00032ab209100, Zm00032ab210130, Zm00032ab211540, Zm00032ab220610, Zm00032ab229070, Zm00032ab232780, Zm00032ab236540, Zm00032ab245840, Zm00032ab246550, Zm00032ab247430, Zm00032ab252780, Zm00032ab282670, Zm00032ab282680, Zm00032ab282700, Zm00032ab287040, Zm00032ab289660, Zm00032ab296920, Zm00032ab300150, Zm00032ab300280, Zm00032ab300290, Zm00032ab304970, Zm00032ab307210, Zm00032ab313290, Zm00032ab313310, Zm00032ab313340, Zm00032ab313360, Zm00032ab313370, Zm00032ab321680, Zm00032ab323240, Zm00032ab329540, Zm00032ab329750, Zm00032ab329770, Zm00032ab329780, Zm00032ab329840, Zm00032ab329850, Zm00032ab342130, Zm00032ab344120, Zm00032ab344130, Zm00032ab344160, Zm00032ab344180, Zm00032ab344190, Zm00032ab344570, Zm00032ab351230, Zm00032ab351240, Zm00032ab353470, Zm00032ab353480, Zm00032ab353490, Zm00032ab353510, Zm00032ab353520, Zm00032ab353530, Zm00032ab353590, Zm00032ab357880, Zm00032ab365500, Zm00032ab365670, Zm00032ab366650, Zm00032ab366660, Zm00032ab381380, Zm00032ab384060, Zm00032ab388890, Zm00032ab388900, Zm00032ab392590, Zm00032ab392640, Zm00032ab399710, Zm00032ab415260, Zm00032ab442970
2. acibenzolar-S-methyl + H2O => acibenzolar + methanol (EC 3.1.1.1; RXN18C3-61)
   no enzyme is linked to this step in the database

Genes (99): Zm00032ab011210, Zm00032ab039280, Zm00032ab039290, Zm00032ab041510, Zm00032ab053510, Zm00032ab066630, Zm00032ab069280, Zm00032ab094340, Zm00032ab097430, Zm00032ab102250, Zm00032ab104130, Zm00032ab104150, Zm00032ab104160, Zm00032ab115370, Zm00032ab115380, Zm00032ab120400, Zm00032ab120420, Zm00032ab120590, Zm00032ab122590, Zm00032ab122820, Zm00032ab122830, Zm00032ab125730, Zm00032ab126990, Zm00032ab127010, Zm00032ab135510, Zm00032ab136220, Zm00032ab148220, Zm00032ab151160, Zm00032ab166820, Zm00032ab185810, Zm00032ab185950, Zm00032ab191600, Zm00032ab201840, Zm00032ab201850, Zm00032ab209100, Zm00032ab210130, Zm00032ab211540, Zm00032ab220610, Zm00032ab229070, Zm00032ab232780, Zm00032ab236540, Zm00032ab245840, Zm00032ab246550, Zm00032ab247430, Zm00032ab252780, Zm00032ab282670, Zm00032ab282680, Zm00032ab282700, Zm00032ab287040, Zm00032ab289660, Zm00032ab296920, Zm00032ab300150, Zm00032ab300280, Zm00032ab300290, Zm00032ab304970, Zm00032ab307210, Zm00032ab313290, Zm00032ab313310, Zm00032ab313340, Zm00032ab313360, Zm00032ab313370, Zm00032ab321680, Zm00032ab323240, Zm00032ab329540, Zm00032ab329750, Zm00032ab329770, Zm00032ab329780, Zm00032ab329840, Zm00032ab329850, Zm00032ab342130, Zm00032ab344120, Zm00032ab344130, Zm00032ab344160, Zm00032ab344180, Zm00032ab344190, Zm00032ab344570, Zm00032ab351230, Zm00032ab351240, Zm00032ab353470, Zm00032ab353480, Zm00032ab353490, Zm00032ab353510, Zm00032ab353520, Zm00032ab353530, Zm00032ab353590, Zm00032ab357880, Zm00032ab365500, Zm00032ab365670, Zm00032ab366650, Zm00032ab366660, Zm00032ab381380, Zm00032ab384060, Zm00032ab388890, Zm00032ab388900, Zm00032ab392590, Zm00032ab392640, Zm00032ab399710, Zm00032ab415260, Zm00032ab442970
